Organism: Pseudomonas berkeleyensis. Proteins placed by automatic annotation (unreviewed entries).

Sub-pathway: KDO(2)-lipid A from CMP-3-deoxy-D-manno-octulosonate and lipid IV(A)
Step 3 of 4: Kdo2-lipid IVA acyltransferase (EC 2.3.1.241). Genes: lpxL (HS968_07220, A0A7G5DSX2)
  an alpha-Kdo-(2->4)-alpha-Kdo-(2->6)-lipid IVA + a fatty acyl-[ACP] = an alpha-Kdo-(2->4)-alpha-Kdo-(2->6)-(acyl)-lipid IVA + holo-[ACP] [RHEA:69396]

Not placed at a step:
Other members. Genes: acpP (HS968_16875, A0A7G5DIX6)

Pathway: KDO(2)-lipid A biosynthesis (glycolipid biosynthesis) in Pseudomonas berkeleyensis.
